One subsystem of Photobacterium_phosphoreum_A38_bc82__testmultiplegenomes.RAST.fbamodel (TheMEMOLab/SalmonMicrobialGenomeAtlas_SMGA), a genome-scale metabolic model of Photobacterium phosphoreum: 11 reactions and 10 genes.
The model file names no subsystems; reactions are grouped by the subsystem or pathway that their identifiers have in BiGG, VMH, KEGG or MetaCyc, so a group may be only a fragment of its pathway.

1. 1-Deoxy-D-xylulose-5-phosphate isomeroreductase, EC 1.1.1.267
   NADP + 2-C-methyl-D-erythritol4-phosphate <-> NADPH + H+ + 1-deoxy-D-xylulose5-phosphate  (cytosol_0)
   Genes: Photobacterium_phosphoreum_A38_bc82__testmultiplegenomes.RAST.CDS.3115

2. 1-hydroxy-2-methyl-2-(E)-butenyl 4-diphosphate reductase (dmpp), EC 1.17.1.2
   NADH + H+ + 1-Hydroxy-2-methyl-2-butenyl 4-diphosphate -> H2O + NAD + DMAPP  (cytosol_0)
   Genes: Photobacterium_phosphoreum_A38_bc82__testmultiplegenomes.RAST.CDS.1871

3. Isopentenyl-diphosphate delta3-delta2-isomerase, EC 5.3.3.2
   Isopentenyldiphosphate <-> DMAPP  (cytosol_0)
   Genes: Photobacterium_phosphoreum_A38_bc82__testmultiplegenomes.RAST.CDS.2011 or Photobacterium_phosphoreum_A38_bc82__testmultiplegenomes.RAST.CDS.4396

4. Dimethylallyl-diphosphate:isopentenyl-diphosphate, EC 2.5.1.1
   Isopentenyldiphosphate + DMAPP -> PPi + H+ + Geranyldiphosphate  (cytosol_0)
   Genes: Photobacterium_phosphoreum_A38_bc82__testmultiplegenomes.RAST.CDS.1671

5. Geranyl-diphosphate:isopentenyl-diphosphate geranyltrans-transferase, EC 2.5.1.10
   Isopentenyldiphosphate + Geranyldiphosphate -> PPi + H+ + Farnesyldiphosphate  (cytosol_0)
   Genes: Photobacterium_phosphoreum_A38_bc82__testmultiplegenomes.RAST.CDS.1671

6. 2E 6E farnesyl diphosphate isopentenyl diphosphate farnesyltranstransferase adding 5 isopentenyl units, EC 2.5.1.90
   5 Isopentenyldiphosphate + Farnesyldiphosphate -> 5 PPi + 5 H+ + Farnesylfarnesylgeraniol  (cytosol_0)
   Genes: Photobacterium_phosphoreum_A38_bc82__testmultiplegenomes.RAST.CDS.2091

7. CTP: 2-C-Methyl-D-erythritol 4-phosphate cytidylyltransferase, EC 2.7.7.60
   CTP + 2-C-methyl-D-erythritol4-phosphate -> PPi + 4--cytidine5-diphospho-2-C-methyl-D-erythritol  (cytosol_0)
   Genes: Photobacterium_phosphoreum_A38_bc82__testmultiplegenomes.RAST.CDS.3000

8. ATP 4 Cytidine 5 diphospho 2 C methyl D erythritol 2 phosphotransferase, EC 2.7.1.148
   ATP + 4--cytidine5-diphospho-2-C-methyl-D-erythritol -> ADP + H+ + 2-phospho-4--cytidine5-diphospho-2-C-methyl-D-erythritol  (cytosol_0)
   Genes: Photobacterium_phosphoreum_A38_bc82__testmultiplegenomes.RAST.CDS.3204 or Photobacterium_phosphoreum_A38_bc82__testmultiplegenomes.RAST.CDS.3205

9. 2 Phospho 4 cytidine 5 diphospho 2 C methyl D erythritol CMP lyase cyclizing, EC 4.6.1.12
   2-phospho-4--cytidine5-diphospho-2-C-methyl-D-erythritol <-> CMP + 2-C-methyl-D-erythritol2-4-cyclodiphosphate  (cytosol_0)
   Genes: Photobacterium_phosphoreum_A38_bc82__testmultiplegenomes.RAST.CDS.3001

10. isopentenyl-diphosphate:NAD(P)+ oxidoreductase, EC 1.17.1.2
   NADPH + H+ + 1-Hydroxy-2-methyl-2-butenyl 4-diphosphate -> H2O + NADP + Isopentenyldiphosphate  (cytosol_0)
   Genes: Photobacterium_phosphoreum_A38_bc82__testmultiplegenomes.RAST.CDS.1871

11. 2E 6E farnesyl diphosphate isopentenyl diphosphate cistransferase adding 8 isopentenyl units, EC 2.5.1.31
   trans,trans,cis-Geranylgeranyl diphosphate + 7 Isopentenyldiphosphate -> 7 PPi + Bactoprenyl diphosphate + 7 H+  (cytosol_0)
   Genes: unknown gene

Genes: Photobacterium_phosphoreum_A38_bc82__testmultiplegenomes.RAST.CDS.3115, Photobacterium_phosphoreum_A38_bc82__testmultiplegenomes.RAST.CDS.2011, Photobacterium_phosphoreum_A38_bc82__testmultiplegenomes.RAST.CDS.4396, Photobacterium_phosphoreum_A38_bc82__testmultiplegenomes.RAST.CDS.3001, Photobacterium_phosphoreum_A38_bc82__testmultiplegenomes.RAST.CDS.3204, Photobacterium_phosphoreum_A38_bc82__testmultiplegenomes.RAST.CDS.3205, Photobacterium_phosphoreum_A38_bc82__testmultiplegenomes.RAST.CDS.1871, Photobacterium_phosphoreum_A38_bc82__testmultiplegenomes.RAST.CDS.3000, Photobacterium_phosphoreum_A38_bc82__testmultiplegenomes.RAST.CDS.1671, Photobacterium_phosphoreum_A38_bc82__testmultiplegenomes.RAST.CDS.2091

Subsystem: Terpenoid backbone biosynthesis